A KEGG organism pathway
Organism: Planctobacterium marinum (Prokaryotes > Bacteria > other Gammaproteobacteria > Planctobacterium)
Derived from the reference map by orthology, which does not show that the pathway is active here.
Only part of this genome's gene assignments is listed here.

[Reaction sequence 1]
1) beta-D-Glucose 6-phosphate => D-Glucono-1,5-lactone 6-phosphate. beta-D-Glucose 6-phosphate + NADP+ <=> D-Glucono-1,5-lactone 6-phosphate + NADPH + H+ (R02736, EC 1.1.1.363, 1.1.1.49). Catalysed by glucose-6-phosphate 1-dehydrogenase: zwf (MACH26_14710). Alternatively: beta-D-Glucose 6-phosphate + NAD+ <=> D-Glucono-1,5-lactone 6-phosphate + NADH + H+ (R10907, EC 1.1.1.363). Catalysed by glucose-6-phosphate 1-dehydrogenase: zwf.
2) D-Glucono-1,5-lactone 6-phosphate => 6-Phospho-D-gluconate. D-Glucono-1,5-lactone 6-phosphate + H2O <=> 6-Phospho-D-gluconate (R02035, EC 3.1.1.31). Catalysed by 6-phosphogluconolactonase: pgl (MACH26_14720).
3) 6-Phospho-D-gluconate => D-Ribulose 5-phosphate. 6-Phospho-D-gluconate + NADP+ <=> D-Ribulose 5-phosphate + CO2 + NADPH + H+ (R01528, EC 1.1.1.44). Catalysed by 6-phosphogluconate dehydrogenase: gnd (MACH26_14900). Alternatively: 6-Phospho-D-gluconate + NAD+ <=> D-Ribulose 5-phosphate + CO2 + NADH + H+ (R10221, EC 1.1.1.343). Catalysed by 6-phosphogluconate dehydrogenase: gnd.
4) D-Ribulose 5-phosphate <=> D-Xylulose 5-phosphate (R01529, EC 5.1.3.1). Catalysed by ribulose-phosphate 3-epimerase: rpe (MACH26_37300).
5) From the product of step 3: D-Ribulose 5-phosphate <=> D-Ribose 5-phosphate. D-Ribose 5-phosphate <=> D-Ribulose 5-phosphate (R01056, EC 5.3.1.6). Catalysed by ribose 5-phosphate isomerase A: rpiA (MACH26_13510).
6) D-Ribose 5-phosphate + D-Xylulose 5-phosphate <=> Sedoheptulose 7-phosphate + D-Glyceraldehyde 3-phosphate. Sedoheptulose 7-phosphate + D-Glyceraldehyde 3-phosphate <=> D-Ribose 5-phosphate + D-Xylulose 5-phosphate (R01641, EC 2.2.1.1). Catalysed by transketolase: tkt1 (MACH26_13390).
7) Sedoheptulose 7-phosphate + D-Glyceraldehyde 3-phosphate <=> D-Erythrose 4-phosphate + D-Fructose 6-phosphate (R08575, EC 2.2.1.2). Catalysed by transaldolase: tal (MACH26_13050).
8) D-Erythrose 4-phosphate + D-Xylulose 5-phosphate <=> D-Fructose 6-phosphate + D-Glyceraldehyde 3-phosphate. D-Fructose 6-phosphate + D-Glyceraldehyde 3-phosphate <=> D-Erythrose 4-phosphate + D-Xylulose 5-phosphate (R01067, EC 2.2.1.1). Catalysed by transketolase: tkt1.
9) D-Fructose 6-phosphate <=> alpha-D-Glucose 6-phosphate. alpha-D-Glucose 6-phosphate <=> D-Fructose 6-phosphate (R13199, EC 5.3.1.9). Catalysed by glucose-6-phosphate isomerase: pgi (MACH26_13040).
10) alpha-D-Glucose 6-phosphate <=> beta-D-Glucose 6-phosphate (R02739, EC 5.3.1.9). Catalysed by glucose-6-phosphate isomerase: pgi.

[Reaction sequence 2]
1) beta-D-Glucose 6-phosphate => D-Glucono-1,5-lactone 6-phosphate. Reaction R02736 (zwf), as in step 1 of reaction sequence 1.
2) D-Glucono-1,5-lactone 6-phosphate => 6-Phospho-D-gluconate. Reaction R02035 (pgl), as in step 2 of reaction sequence 1.
3) 6-Phospho-D-gluconate => 2-Dehydro-3-deoxy-6-phospho-D-gluconate. 6-Phospho-D-gluconate <=> 2-Dehydro-3-deoxy-6-phospho-D-gluconate + H2O (R02036, EC 4.2.1.12). Catalysed by phosphogluconate dehydratase: edd (MACH26_14730).
4) 2-Dehydro-3-deoxy-6-phospho-D-gluconate <=> D-Glyceraldehyde 3-phosphate + Pyruvate (R05605, EC 4.1.2.14). Catalysed by 2-dehydro-3-deoxyphosphogluconate aldolase / (4S)-4-hydroxy-2-oxoglutarate aldolase: eda_1 (MACH26_09720), eda_2 (MACH26_14750).

[Reaction sequence 3 (genes listed for only part of it)]
1) D-Ribulose 5-phosphate + Formaldehyde <=> D-arabino-Hex-3-ulose 6-phosphate. Reaction R05338.
2) D-arabino-Hex-3-ulose 6-phosphate <=> D-Fructose 6-phosphate. Reaction R05339.
3) D-Fructose 6-phosphate => D-Fructose 1,6-bisphosphate. ATP + D-Fructose 6-phosphate <=> ADP + D-Fructose 1,6-bisphosphate (R00756, EC 2.7.1.11). Catalysed by 6-phosphofructokinase 1: pfkA (MACH26_22850).
4) D-Fructose 1,6-bisphosphate <=> D-Glyceraldehyde 3-phosphate. D-Fructose 1,6-bisphosphate <=> Glycerone phosphate + D-Glyceraldehyde 3-phosphate (R01068, EC 4.1.2.13). Catalysed by fructose-bisphosphate aldolase, class I: MACH26_13420; fructose-bisphosphate aldolase, class II: fbaA (MACH26_09730).

[Further reactions]
* D-Ribose 5-phosphate <=> 5-Phospho-alpha-D-ribose 1-diphosphate. ATP + D-Ribose 5-phosphate <=> AMP + 5-Phospho-alpha-D-ribose 1-diphosphate (R01049, EC 2.7.6.1). Catalysed by ribose-phosphate pyrophosphokinase: prs (MACH26_19650).
* 2-Dehydro-3-deoxy-D-gluconate => 2-Dehydro-3-deoxy-6-phospho-D-gluconate. ATP + 2-Dehydro-3-deoxy-D-gluconate <=> ADP + 2-Dehydro-3-deoxy-6-phospho-D-gluconate (R01541, EC 2.7.1.45). Catalysed by 2-dehydro-3-deoxygluconokinase: kdgK (MACH26_09710).
* D-Fructose 1,6-bisphosphate => D-Fructose 6-phosphate. D-Fructose 1,6-bisphosphate + H2O <=> D-Fructose 6-phosphate + Orthophosphate (R00762, EC 3.1.3.11). Catalysed by fructose-1,6-bisphosphatase I: fbp_1 (MACH26_09740), fbp_2 (MACH26_36840).
* alpha-D-Glucose 6-phosphate <=> beta-D-Fructose 6-phosphate (R02740, EC 5.3.1.9). Catalysed by glucose-6-phosphate isomerase: pgi.
* D-Gluconic acid => 6-Phospho-D-gluconate. ATP + D-Gluconic acid <=> ADP + 6-Phospho-D-gluconate (R01737, EC 2.7.1.12). Catalysed by gluconokinase: idnK (MACH26_02940).
* D-Ribose <=> D-Ribose 5-phosphate. ATP + D-Ribose <=> ADP + D-Ribose 5-phosphate (R01051, EC 2.7.1.15). Catalysed by ribokinase: rbsK (MACH26_13580).
* alpha-D-Ribose 1-phosphate <=> D-Ribose 5-phosphate (R01057, EC 5.4.2.2). Catalysed by phosphoglucomutase: pgm (MACH26_23390).
* Deoxyribose <=> 2-Deoxy-D-ribose 5-phosphate. 2-Deoxy-D-ribose 5-phosphate + ADP <=> Deoxyribose + ATP (R02750, EC 2.7.1.15). Catalysed by ribokinase: rbsK.

The pathway described above: Pentose phosphate pathway - Planctobacterium marinum
KEGG pathway pmaw00030
Class: Metabolism > Carbohydrate metabolism

[Modules complete in this genome]
* Pentose phosphate pathway (Pentose phosphate cycle) (M00004)
* PRPP biosynthesis, ribose-5P => PRPP (M00005)
* Pentose phosphate pathway, oxidative phase, glucose-6P => ribulose-5P (M00006)
* Pentose phosphate pathway, non-oxidative phase, fructose-6P => ribose-5P (M00007)
* Entner-Doudoroff pathway, glucose-6P => glyceraldehyde-3P + pyruvate (M00008)
